Organism: Camelina sativa
Source: PlantRegMap
Method: promoter motif matches that lie in conserved elements or pass the FunTFBS conservation filter

Targets with a functional binding site (FunTFBS) (113):
Csa00590s040, Csa01g009420, Csa01g012820, Csa01g013280, Csa01g013570, Csa01g015220, Csa01g016320, Csa01g019710, Csa01g020390, Csa01g031210, Csa02g028060, Csa02g051950, Csa02g064130, Csa02g064140, Csa04g006540, Csa04g016760, Csa04g023850, Csa04g055210, Csa05g017180, Csa06g002100, Csa06g028870, Csa06g043000, Csa06g045250, Csa06g047990, Csa06g052470,
Csa07g002140, Csa07g007510, Csa07g013630, Csa07g033820, Csa07g040560, Csa07g052530, Csa07g062240, Csa07g065170, Csa08g002210, Csa08g002660, Csa08g005860, Csa08g014560, Csa08g023670, Csa08g037600, Csa08g039170, Csa08g050490, Csa08g061610, Csa09g015950, Csa09g015960, Csa09g028380, Csa09g080270, Csa09g087630, Csa09g095620, Csa10g002990, Csa10g003000,
Csa10g004450, Csa10g007380, Csa10g028200, Csa10g030040, Csa10g034830, Csa10g040440, Csa11g003330, Csa11g005010, Csa11g007180, Csa11g032450, Csa11g064060, Csa11g086170, Csa11g091830, Csa11g092210, Csa11g092220, Csa12g002070, Csa12g002910, Csa12g002920, Csa12g004700, Csa12g008830, Csa12g028190, Csa12g049500, Csa12g053650, Csa12g065510, Csa12g065630,
Csa13g006230, Csa13g007040, Csa13g024660, Csa13g044750, Csa14g001160, Csa14g009630, Csa14g016350, Csa14g024800, Csa15g005910, Csa15g015150, Csa15g015540, Csa15g016850, Csa15g018410, Csa15g023060, Csa15g055740, Csa16g027950, Csa16g028230, Csa16g052980, Csa17g023740, Csa17g025310, Csa17g037790, Csa17g061160, Csa18g002170, Csa18g031670, Csa18g031680,
Csa19g003420, Csa19g007110, Csa19g008370, Csa19g015870, Csa19g017140, Csa19g023960, Csa19g053790, Csa20g008640, Csa20g025040, Csa20g025710, Csa20g067410, Csa20g082130, HB6

Regulon: Csa14g037850 targets
